MapMan bin: Cell wall organisation > lignin > monolignol biosynthesis > Cyt-P450 hydroxylase scaffold protein (MSBP)
Species: Allium sativum
Database: MapMan bin assignment (PLAZA 5.0)
Identifier: 21.6.1.9
Parent bin: Cell wall organisation > lignin > monolignol biosynthesis

Genes assigned to this bin (8):
Asa6G01949, Asa0G02606, Asa5G04659, Asa7G06856, Asa5G05327, Asa7G03646, Asa1G04425, Asa3G03328
